Cysteine Metabolism in Noviherbaspirillum denitrificans TSA40
Subsystem of EMBL GEMs Noviherbaspirillum denitrificans TSA40, a genome-scale metabolic model of Noviherbaspirillum denitrificans TSA40. It holds 11 reactions and 20 genes.
The model file names no subsystems; reactions are grouped by the subsystem or pathway that their identifiers have in BiGG, VMH, KEGG or MetaCyc, so a group may be only a fragment of its pathway.

- Cys-Gly + H2O => L-Cysteine + Glycine in the cytosol. Alanyl aminopeptidase (cys-gly) (EC 3.4.13.18), encoded by WP_088709122.1 or WP_088709202.1 or WP_088709255.1.
- L-Cysteine + H2O => Hydrogen sulfide + Ammonium + Pyruvate in the cytosol. Cysteine Desulfhydrase (EC 4.4.1.8), encoded by WP_088708640.1 or WP_088709196.1.
- O-Acetyl-L-serine + Hydrogen sulfide => Acetate + L-Cysteine + H+ in the cytosol. Cysteine synthase (EC 2.5.1.65), encoded by WP_088705879.1 or WP_088706895.1 or WP_088710137.1.
- L-Cysteine => L-Alanine + Sulfur in the cytosol. Cysteine desulfurase, encoded by WP_088709122.1.
- ATP + GTP + H2O + Sulfate => Adenosine 5'-phosphosulfate + GDP + Phosphate + Diphosphate in the cytosol. Sulfate adenyltransferase (EC 2.7.7.4), encoded by WP_088710579.1 or (WP_088706049.1 and WP_088706050.1).
- Adenosine 5'-phosphosulfate + ATP => ADP + H+ + 3'-Phosphoadenylyl sulfate in the cytosol. Adenylyl-sulfate kinase (EC 2.7.1.25), encoded by WP_088707550.1 or WP_088710302.1 or (WP_088706049.1 and WP_088706050.1).
- 3'-Phosphoadenylyl sulfate + Reduced thioredoxin => 2 H+ + Adenosine 3',5'-bisphosphate + Sulfite + Oxidized thioredoxin in the cytosol. Phosphoadenylyl-sulfate reductase (thioredoxin) (EC 1.8.4.8), encoded by WP_088706569.1 or WP_088707221.1.
- H2O + Adenosine 3',5'-bisphosphate => AMP + Phosphate in the cytosol. 3',5'-bisphosphate nucleotidase (EC 3.1.3.7), no gene assigned.
- Glutaredoxin (reduced) + 3'-Phosphoadenylyl sulfate => Glutaredoxin (oxidized) + 2 H+ + Adenosine 3',5'-bisphosphate + Sulfite in the cytosol. Phosphoadenylyl-sulfate reductase (glutaredoxin) (EC 1.8.4.8), encoded by WP_088705822.1 or WP_088706141.1.
- Acetyl-CoA + L-Serine <=> O-Acetyl-L-serine + Coenzyme A in the cytosol. Serine O-acetyltransferase (EC 2.3.1.30), encoded by WP_088707727.1 or WP_088709809.1.
- O-Acetyl-L-serine + Thiosulfate => Acetate + S-Sulfo-L-cysteine in the cytosol. O-acetyl-L-serine sulfhydrylase (EC 2.5.1.47), encoded by WP_088710137.1 or WP_088710208.1.

Genes: WP_088707550.1, WP_088710302.1, WP_088706049.1, WP_088706050.1, WP_088709122.1, WP_088709202.1, WP_088709255.1, WP_088708640.1, WP_088709196.1, WP_088705879.1, WP_088706895.1, WP_088710137.1, WP_088706569.1, WP_088707221.1, WP_088705822.1, WP_088706141.1, WP_088710579.1, WP_088707727.1, WP_088709809.1, WP_088710208.1